Phosphonate and phosphinate metabolism in Butyricimonas sp. Marseille-P4593 (metagenomic species pangenome msp_0117)
Subsystem of Gut microbiome atlas model msp_0117, a genome-scale metabolic model of Butyricimonas sp. Marseille-P4593 (metagenomic species pangenome msp_0117). It holds 3 reactions.
The model file names no subsystems; reactions are grouped by the subsystem or pathway that their identifiers have in BiGG, VMH, KEGG or MetaCyc, so a group may be only a fragment of its pathway.

1. Phosphoenolpyruvate 2,3-phosphonomutase, EC 5.4.2.9
   Phosphoenolpyruvate → H+ + 3-Phosphonopyruvate  (cytosol)

2. CTP:choline-phosphate cytidylyltransferase, EC 2.7.7.15
   CTP + H+ + 2-Trimethylaminoethylphosphonate ⇌ PPi + CMP-2-trimethylaminoethylphosphonate  (cytosol)

3. (2-Aminoethyl)phosphonate:pyruvate aminotransferase, EC 2.6.1.37
   Pyruvate + Ciliatine ⇌ L-Alanine + Phosphonoacetaldehyde  (cytosol)